AMP biosynthesis via de novo pathway in Devosia aurantiaca

Class: Purine metabolism. Proteins placed by automatic annotation (unreviewed entries).

Sub-pathway: AMP from IMP
Step 1 of 2: adenylosuccinate synthase (EC 6.3.4.4). Genes: purA (G5575_13335, A0A6M1STH7)
  IMP + L-aspartate + GTP = N(6)-(1,2-dicarboxyethyl)-AMP + GDP + phosphate + 2 H(+) [RHEA:15753]
Step 2 of 2: adenylosuccinate lyase (EC 4.3.2.2). Genes: G5575_09805 (A0A6M1SDE8)
  N(6)-(1,2-dicarboxyethyl)-AMP = fumarate + AMP [RHEA:16853]
  (2S)-2-[5-amino-1-(5-phospho-beta-D-ribosyl)imidazole-4-carboxamido]succinate = 5-amino-1-(5-phospho-beta-D-ribosyl)imidazole-4-carboxamide + fumarate [RHEA:23920]
